Organism: Desulforamulus aeronauticus DSM 10349. Proteins placed by automatic annotation (unreviewed entries).

Sub-pathway: (S)-tetrahydrodipicolinate from L-aspartate
Step 1 of 4: aspartate kinase (EC 2.7.2.4). Genes: SAMN02745123_01986 (A0A1M6SRT6), SAMN02745123_02596 (A0A1M6U6I5)
  L-aspartate + ATP = 4-phospho-L-aspartate + ADP [RHEA:23776]
Step 2 of 4: aspartate-semialdehyde dehydrogenase (EC 1.2.1.11). Genes: asd (SAMN02745123_02597, A0A1M6U6U7)
  L-aspartate 4-semialdehyde + phosphate + NADP(+) = 4-phospho-L-aspartate + NADPH + H(+) [RHEA:24284]
Step 3 of 4: 4-hydroxy-tetrahydrodipicolinate synthase (EC 4.3.3.7). Genes: dapA (SAMN02745123_02252, A0A1M6TBY9), dapA (SAMN02745123_02595, A0A1M6U6E3)
  L-aspartate 4-semialdehyde + pyruvate = (2S,4S)-4-hydroxy-2,3,4,5-tetrahydrodipicolinate + H2O + H(+) [RHEA:34171]
Step 4 of 4: 4-hydroxy-tetrahydrodipicolinate reductase (EC 1.17.1.8). Genes: dapB (SAMN02745123_02600, A0A1M6U6D6)
  (S)-2,3,4,5-tetrahydrodipicolinate + NAD(+) + H2O = (2S,4S)-4-hydroxy-2,3,4,5-tetrahydrodipicolinate + NADH + H(+) [RHEA:35323]
  (S)-2,3,4,5-tetrahydrodipicolinate + NADP(+) + H2O = (2S,4S)-4-hydroxy-2,3,4,5-tetrahydrodipicolinate + NADPH + H(+) [RHEA:35331]

Sub-pathway: DL-2,6-diaminopimelate from (S)-tetrahydrodipicolinate
Step 1 of 1: diaminopimelate dehydrogenase (EC 1.4.1.16). Genes: SAMN02745123_02067 (A0A1M6SYZ7)
  meso-2,6-diaminopimelate + NADP(+) + H2O = (S)-2-amino-6-oxoheptanedioate + NH4(+) + NADPH + H(+) [RHEA:13561]

Sub-pathway: LL-2,6-diaminopimelate from (S)-tetrahydrodipicolinate (aminotransferase route)
Step 1 of 1: LL-diaminopimelate aminotransferase (EC 2.6.1.83). Genes: dapL (SAMN02745123_00184, A0A1M6NKF3)
  (2S,6S)-2,6-diaminopimelate + 2-oxoglutarate = (S)-2,3,4,5-tetrahydrodipicolinate + L-glutamate + H2O + H(+) [RHEA:23988]

Sub-pathway: DL-2,6-diaminopimelate from LL-2,6-diaminopimelate
Step 1 of 1: diaminopimelate epimerase (EC 5.1.1.7). Genes: dapF (SAMN02745123_00185, A0A1M6NKX0)
  (2S,6S)-2,6-diaminopimelate = meso-2,6-diaminopimelate [RHEA:15393]

Sub-pathway: L-lysine from DL-2,6-diaminopimelate
Step 1 of 1: diaminopimelate decarboxylase (EC 4.1.1.20). Genes: lysA (SAMN02745123_02044, A0A1M6SVH5)
  meso-2,6-diaminopimelate + H(+) = L-lysine + CO2 [RHEA:15101]

Pathway: L-lysine biosynthesis via DAP pathway (amino-acid biosynthesis) in Desulforamulus aeronauticus DSM 10349.
